MapMan bin: RNA biosynthesis > RNA polymerase II-dependent transcription > RNA polymerase-II phosphorylation/dephosphorylation > group-II phosphatase
Species: Digitaria exilis
Database: MapMan bin assignment (PLAZA 5.0)
Identifier: 15.3.2.3
Parent bin: RNA biosynthesis > RNA polymerase II-dependent transcription > RNA polymerase-II phosphorylation/dephosphorylation

Genes assigned to this bin (1):
- Dexi1A01G0030150
